1-deoxy-D-xylulose 5-phosphate biosynthesis in Aliiroseovarius halocynthiae

Class: Metabolic intermediate biosynthesis. Proteins placed by automatic annotation (unreviewed entries).

Sub-pathway: 1-deoxy-D-xylulose 5-phosphate from D-glyceraldehyde 3-phosphate and pyruvate
Step 1 of 1: 1-deoxy-D-xylulose-5-phosphate synthase (EC 2.2.1.7). Genes: dxs (FIL88_10725, A0A545SPZ6)
  D-glyceraldehyde 3-phosphate + pyruvate + H(+) = 1-deoxy-D-xylulose 5-phosphate + CO2 [RHEA:12605]
